MapMan bin: RNA processing > pre-mRNA splicing > U2-type-intron-specific major spliceosome > U5 small nuclear ribonucleoprotein particle (snRNP) > protein factor (PRPF8/SUS2)
Species: Setaria viridis
Database: MapMan bin assignment (PLAZA 5.0)
Identifier: 16.2.1.4.4
Parent bin: RNA processing > pre-mRNA splicing > U2-type-intron-specific major spliceosome > U5 small nuclear ribonucleoprotein particle (snRNP)

Genes assigned to this bin (1):
- LOC117852234 (pre-mRNA-processing-splicing factor 8A)
